Organism: Hyphopichia burtonii NRRL Y-1933. Proteins placed by automatic annotation (unreviewed entries).

Sub-pathway: dUMP from dCTP (dUTP route)
Step 2 of 2: dUTP diphosphatase (EC 3.6.1.23). Genes: HYPBUDRAFT_103426 (A0A1E4RQ43)
  dUTP + H2O = dUMP + diphosphate + H(+) [RHEA:10248]

Pathway: dUMP biosynthesis (pyrimidine metabolism) in Hyphopichia burtonii NRRL Y-1933.
